Type IV secretion system in Mariniflexile TRM1-10

Genome GCF_003425985.1 (Bacteroidota); 2 of 18 orthologous groups present.

- VirB4, Type IV secretion system ATPase VirB4 (COG3451): CJ739_RS03215 (WP_117172613.1, 832 aa)
- VirD4, Type IV secretion/DNA transfer system ATPase VirD4/TraG/TraD (COG3505): CJ739_RS03290 (WP_117172625.1, 666 aa)
Not found in this genome: VirB1 (COG6031), VirB2 (COG3838), VirB3 (COG3702), VirB5 (COG6032), VirB6 (COG3704), VirB7 (COG6033), VirB8 (COG3736), VirB9 (COG3504), VirB10 (COG2948), VirB11 (COG0630), VirD2 (COG3843), VirJ (COG3946), TraF (COG4959), TrbD (COG5268), TrbF (COG3701), TrbL (COG3846)
